Osmoregulated periplasmic glucan (OPG) biosynthesis in Citrobacter rodentium ICC168

Class: Glycan metabolism. Proteins placed by automatic annotation (unreviewed entries).

Other members. Genes: mdoD (ROD_16091, D2TJF7), mdoC (ROD_11061, D2TT54), mdoG (ROD_11081, D2TT55), mdoH (ROD_11091, D2TT56)
